Purine nucleoside salvage in Rasiella rasia

Class: Purine metabolism. Proteins placed by automatic annotation (unreviewed entries).

Other members. Genes: G5B37_07495 (A0A6G6GLX8)
